# CAMP
Organism: Canis lupus familiaris

Receptors in cell-cell communication lists:
- FPR2: listed by ConnectomeDB2025; inferred from the human pair; PMID 11015447